NAD(+) biosynthesis in Ogataea arabinofermentans

Class: Cofactor biosynthesis. Proteins placed by automatic annotation (unreviewed entries).

Sub-pathway: nicotinate D-ribonucleotide from nicotinate
Step 1 of 1: nicotinate phosphoribosyltransferase (EC 6.3.4.21). Genes: CANARDRAFT_27297 (A0A1E4T5D8)
  5-phospho-alpha-D-ribose 1-diphosphate + nicotinate + ATP + H2O = nicotinate beta-D-ribonucleotide + ADP + phosphate + diphosphate [RHEA:36163]

Sub-pathway: quinolinate from L-kynurenine
Step 1 of 3: kynurenine 3-monooxygenase (EC 1.14.13.9). Genes: BNA4 (CANARDRAFT_5040, A0A1E4T7J0)
  L-kynurenine + NADPH + O2 + H(+) = 3-hydroxy-L-kynurenine + NADP(+) + H2O [RHEA:20545]
Step 2 of 3: kynureninase (EC 3.7.1.3). Genes: BNA5 (CANARDRAFT_199271, A0A1E4T0B5)
  L-kynurenine + H2O = anthranilate + L-alanine + H(+) [RHEA:16813]
  3-hydroxy-L-kynurenine + H2O = 3-hydroxyanthranilate + L-alanine + H(+) [RHEA:25143]
Step 3 of 3: 3-hydroxyanthranilate 3,4-dioxygenase (EC 1.13.11.6). Genes: BNA1 (CANARDRAFT_26703, A0A1E4T6A0)
  3-hydroxyanthranilate + O2 = (2Z,4Z)-2-amino-3-carboxymuconate 6-semialdehyde [RHEA:17953]

Sub-pathway: nicotinate D-ribonucleotide from quinolinate
Step 1 of 1: nicotinate-nucleotide diphosphorylase (carboxylating) (EC 2.4.2.19). Genes: CANARDRAFT_177211 (A0A1E4SX15)
  nicotinate beta-D-ribonucleotide + CO2 + diphosphate = quinolinate + 5-phospho-alpha-D-ribose 1-diphosphate + 2 H(+) [RHEA:12733]

Sub-pathway: deamido-NAD(+) from nicotinate D-ribonucleotide
Step 1 of 1: nicotinate-nucleotide adenylyltransferase (EC 2.7.7.18); nicotinamide-nucleotide adenylyltransferase (EC 2.7.7.1). Genes: CANARDRAFT_230638 (A0A1E4T4K7)
  nicotinate beta-D-ribonucleotide + ATP + H(+) = deamido-NAD(+) + diphosphate [RHEA:22860]
  beta-nicotinamide D-ribonucleotide + ATP + H(+) = diphosphate + NAD(+) [RHEA:21360]

Sub-pathway: NAD(+) from deamido-NAD(+) (L-Gln route)
Step 1 of 1: NAD(+) synthase (glutamine-hydrolyzing) (EC 6.3.5.1). Genes: CANARDRAFT_9526 (A0A1E4SVD8)
  deamido-NAD(+) + L-glutamine + ATP + H2O = L-glutamate + AMP + diphosphate + NAD(+) + H(+) [RHEA:24384]
